MapMan bin: Cell division > meiotic recombination > DNA strand exchange > HOP2-MND1 presynaptic filament stabilization complex > component MND1
Species: Glycine max
Database: MapMan bin assignment (MapMan store resource 533)
Identifier: 13.3.4.5.1
Parent bin: Cell division > meiotic recombination > DNA strand exchange > HOP2-MND1 presynaptic filament stabilization complex

Genes assigned to this bin (1):
- LOC100778781 (meiotic nuclear division protein 1 homolog)
